A KEGG organism pathway
Organism: Serratia quinivorans (Prokaryotes > Bacteria > Enterobacteria > Serratia)
Projected from a reference pathway through KEGG orthologs, so not all of it need apply to this organism.
Only part of this genome's gene assignments is listed here.

## Interactions and regulation (reference wiring, genes placed by orthology)
  qseC activates kdpE and glrR by phosphorylation.
  E4343_22470 [glrK] activates glrR by phosphorylation.
  luxS is linked to R-THMF (relation type not given).
  crp induces expression of zur.

## Genes
  E4343_19765: phospholipase C, phosphocholine-specific [K01114; EC 3.1.4.3]
  ribA (E4343_02845): GTP cyclohydrolase II [K01497; EC 3.5.4.25]
  E4343_05350: 3-deoxy-7-phosphoheptulonate synthase [K01626; EC 2.5.1.54]
  aroG (E4343_09795): 3-deoxy-7-phosphoheptulonate synthase AroG [K01626; EC 2.5.1.54]
  E4343_12135: 3-deoxy-7-phosphoheptulonate synthase [K01626; EC 2.5.1.54]
  E4343_02770: anthranilate synthase component 1 [K01657; EC 4.1.3.27]
  E4343_02765: glutamine amidotransferase [K01658; EC 4.1.3.27]
  fadD (E4343_02270): long-chain-fatty-acid--CoA ligase FadD [K01897; EC 6.2.1.3]
  E4343_03855: long-chain fatty acid--CoA ligase [K01897; EC 6.2.1.3]
  E4343_12865: long-chain fatty acid--CoA ligase [K01897; EC 6.2.1.3]
  E4343_03455: branched-chain amino acid ABC transporter substrate-binding protein [K01999]
  E4343_18355: ABC transporter permease subunit [K02054]
  E4343_22505: extracellular solute-binding protein [K02055]
  flhC (E4343_01080): flagellar transcriptional activator FlhC [K02402]
  flhD (E4343_01075): flagellar transcriptional activator FlhD [K02403]
  secA (E4343_12750): preprotein translocase subunit SecA [K03070; EC 7.4.2.8]
  secB (E4343_16725): preprotein translocase subunit SecB [K03071]
  secE (E4343_14850): preprotein translocase subunit SecE [K03073]
  secG (E4343_14230): preprotein translocase subunit SecG [K03075]
  secY (E4343_18135): preprotein translocase subunit SecY [K03076]
  E4343_12280: signal recognition particle protein [K03106; EC 3.6.5.4]
  ftsY (E4343_15155): fused signal recognition particle receptor [K03110]
  yajC (E4343_11150): preprotein translocase subunit YajC [K03210]
  yidC (E4343_16135): YidC/Oxa1 family membrane protein insertase [K03217]
  hfq (E4343_14510): host factor-I protein [K03666]
  luxS (E4343_12295): S-ribosylhomocysteine lyase [K07173; EC 4.4.1.21]
  qseC (E4343_20430): two-component system sensor histidine kinase QseC [K07645; EC 2.7.13.3]
  kdpE (E4343_10040): two-component system, OmpR family, KDP operon response regulator KdpE [K07667]
  E4343_22470: HAMP domain-containing histidine kinase [K07711; EC 2.7.13.3]
  glrR (E4343_22480): two-component system, NtrC family, response regulator GlrR [K07715]
  rcsA (E4343_00760): LuxR family transcriptional regulator, capsular biosynthesis positive transcription factor [K07781]
  zur (E4343_18500): Fur family transcriptional regulator, zinc uptake regulator [K09823]
  E4343_07675: DMT family transporter [K09936]
  crp (E4343_17860): CRP/FNR family transcriptional regulator, cyclic AMP receptor protein [K10914]
  lsrK (E4343_09245): autoinducer-2 kinase [K11216; EC 2.7.1.189]
  lsrG (E4343_09240): (4S)-4-hydroxy-5-phosphonooxypentane-2,3-dione isomerase [K11530; EC 5.3.1.32]
  ribD (E4343_11100): bifunctional diaminohydroxyphosphoribosylaminopyrimidine deaminase/5-amino-6-(5-phosphoribosylamino)uracil reductase RibD [K11752; EC 3.5.4.26, 1.1.1.193]
  pdeR (E4343_17135): cyclic di-GMP phosphodiesterase [K14051; EC 3.1.4.52]
  E4343_02590: oligopeptide ABC transporter substrate-binding protein OppA [K15580]
  oppA (E4343_02595): oligopeptide ABC transporter substrate-binding protein OppA [K15580]
  E4343_03060: oligopeptide ABC transporter substrate-binding protein OppA [K15580]
  oppB (E4343_02600): oligopeptide transport system permease protein [K15581]
  oppC (E4343_02605): oligopeptide transport system permease protein [K15582]
  E4343_21745: efflux transporter outer membrane subunit [K18139]
  E4343_15935: acyl-homoserine-lactone synthase [K22956; EC 2.3.1.184]

Name of this pathway: Quorum sensing - Serratia quinivorans
KEGG pathway squ02024
Class: Cellular Processes > Cellular community - prokaryotes

Quorum sensing (QS) is a regulatory system that allows bacteria to share information about cell density and adjust gene expression accordingly. All QS bacteria produce and release chemical signal molecules called autoinducers (AIs) that increase in concentration as a function of cell density. The most commonly studied AIs belong to one of the following three categories: acylated homoserine lactones, also referred to as AI-1, used by Gram-negative bacteria; peptide signals, used by Gram-positive bacteria; and AI-2, used by both Gram-negative and Gram-positive bacteria. QS can be divided into at least 4 steps: production of AIs by the bacterial cell; release of AIs, either actively or passively, into the surrounding environment; recognition of AIs by specific receptors; and leading to changes in gene regulation once they exceed a threshold concentration. The processes controlled by QS include virulence, competence, conjugation, antibiotic production, motility, sporulation, and biofilm formation.
